# Fatty acid biosynthesis - Trueperella bernardiae
KEGG pathway tber00061
Organism: Trueperella bernardiae (Prokaryotes > Bacteria > Actinomycetota > Trueperella)
Genes are placed on KEGG's reference pathway by orthology. The organism may not use every step.
Class: Metabolism > Lipid metabolism

## Fatty acid biosynthesis, elongation (module M00083, complete in this genome)
Step 1: Acetyl-[acyl-carrier protein] + Malonyl-[acyl-carrier protein] => Acetoacetyl-[acp]. Acetyl-[acyl-carrier protein] + Malonyl-[acyl-carrier protein] <=> Acetoacetyl-[acp] + CO2 + Acyl-carrier protein (R04355, EC 2.3.1.-). Catalysed by fatty acid synthase, bacteria type: QPC17_02525.
Step 2: Acetoacetyl-[acp] <=> (3R)-3-Hydroxybutanoyl-[acyl-carrier protein]. (3R)-3-Hydroxybutanoyl-[acyl-carrier protein] + NADP+ <=> Acetoacetyl-[acp] + NADPH + H+ (R04533, EC 2.3.1.-). Catalysed by fatty acid synthase, bacteria type: QPC17_02525.
Step 3: (3R)-3-Hydroxybutanoyl-[acyl-carrier protein] <=> But-2-enoyl-[acyl-carrier protein]. (3R)-3-Hydroxybutanoyl-[acyl-carrier protein] <=> But-2-enoyl-[acyl-carrier protein] + H2O (R04428, EC 2.3.1.-). Catalysed by fatty acid synthase, bacteria type: QPC17_02525.
Step 4: But-2-enoyl-[acyl-carrier protein] <=> Butyryl-[acp]. Butyryl-[acp] + NAD+ <=> But-2-enoyl-[acyl-carrier protein] + NADH + H+ (R04429, EC 2.3.1.-). Catalysed by fatty acid synthase, bacteria type: QPC17_02525.
Step 5: Butyryl-[acp] + Malonyl-[acyl-carrier protein] => 3-Oxohexanoyl-[acp]. Butyryl-[acp] + Malonyl-[acyl-carrier protein] <=> 3-Oxohexanoyl-[acp] + CO2 + Acyl-carrier protein (R04952, EC 2.3.1.-). Catalysed by fatty acid synthase, bacteria type: QPC17_02525.
Step 6: 3-Oxohexanoyl-[acp] <=> (3R)-3-Hydroxyhexanoyl-[acyl-carrier protein]. (3R)-3-Hydroxyhexanoyl-[acyl-carrier protein] + NADP+ <=> 3-Oxohexanoyl-[acp] + NADPH + H+ (R04953, EC 2.3.1.-). Catalysed by fatty acid synthase, bacteria type: QPC17_02525.
Step 7: (3R)-3-Hydroxyhexanoyl-[acyl-carrier protein] <=> trans-Hex-2-enoyl-[acp]. (3R)-3-Hydroxyhexanoyl-[acyl-carrier protein] <=> trans-Hex-2-enoyl-[acp] + H2O (R04954, EC 2.3.1.-). Catalysed by fatty acid synthase, bacteria type: QPC17_02525.
Step 8: trans-Hex-2-enoyl-[acp] <=> Hexanoyl-[acp]. Hexanoyl-[acp] + NAD+ <=> trans-Hex-2-enoyl-[acp] + NADH + H+ (R04955, EC 2.3.1.-). Catalysed by fatty acid synthase, bacteria type: QPC17_02525.
Step 9: Hexanoyl-[acp] + Malonyl-[acyl-carrier protein] => 3-Oxooctanoyl-[acp]. Hexanoyl-[acp] + Malonyl-[acyl-carrier protein] <=> 3-Oxooctanoyl-[acp] + CO2 + Acyl-carrier protein (R04957, EC 2.3.1.-). Catalysed by fatty acid synthase, bacteria type: QPC17_02525.
Step 10: 3-Oxooctanoyl-[acp] <=> (3R)-3-Hydroxyoctanoyl-[acyl-carrier protein]. (3R)-3-Hydroxyoctanoyl-[acyl-carrier protein] + NADP+ <=> 3-Oxooctanoyl-[acp] + NADPH + H+ (R04536, EC 2.3.1.-). Catalysed by fatty acid synthase, bacteria type: QPC17_02525.
Step 11: (3R)-3-Hydroxyoctanoyl-[acyl-carrier protein] <=> trans-Oct-2-enoyl-[acp]. (3R)-3-Hydroxyoctanoyl-[acyl-carrier protein] <=> trans-Oct-2-enoyl-[acp] + H2O (R04537, EC 2.3.1.-). Catalysed by fatty acid synthase, bacteria type: QPC17_02525.
Step 12: trans-Oct-2-enoyl-[acp] <=> Octanoyl-[acp]. Octanoyl-[acp] + NAD+ <=> trans-Oct-2-enoyl-[acp] + NADH + H+ (R04958, EC 2.3.1.-). Catalysed by fatty acid synthase, bacteria type: QPC17_02525.
Step 13: Octanoyl-[acp] + Malonyl-[acyl-carrier protein] => 3-Oxodecanoyl-[acp]. Octanoyl-[acp] + Malonyl-[acyl-carrier protein] <=> 3-Oxodecanoyl-[acp] + CO2 + Acyl-carrier protein (R04960, EC 2.3.1.-). Catalysed by fatty acid synthase, bacteria type: QPC17_02525.
Step 14: 3-Oxodecanoyl-[acp] <=> (3R)-3-Hydroxydecanoyl-[acyl-carrier protein]. (3R)-3-Hydroxydecanoyl-[acyl-carrier protein] + NADP+ <=> 3-Oxodecanoyl-[acp] + NADPH (R04534, EC 2.3.1.-). Catalysed by fatty acid synthase, bacteria type: QPC17_02525.
Step 15: (3R)-3-Hydroxydecanoyl-[acyl-carrier protein] <=> trans-Dec-2-enoyl-[acp]. (3R)-3-Hydroxydecanoyl-[acyl-carrier protein] <=> trans-Dec-2-enoyl-[acp] + H2O (R04535, EC 2.3.1.-). Catalysed by fatty acid synthase, bacteria type: QPC17_02525.
Step 16: trans-Dec-2-enoyl-[acp] <=> Decanoyl-[acp]. Decanoyl-[acp] + NAD+ <=> trans-Dec-2-enoyl-[acp] + NADH + H+ (R04961, EC 2.3.1.-). Catalysed by fatty acid synthase, bacteria type: QPC17_02525.
Step 17: Decanoyl-[acp] + Malonyl-[acyl-carrier protein] => 3-Oxododecanoyl-[acp]. Decanoyl-[acp] + Malonyl-[acyl-carrier protein] <=> 3-Oxododecanoyl-[acp] + CO2 + Acyl-carrier protein (R04963, EC 2.3.1.-). Catalysed by fatty acid synthase, bacteria type: QPC17_02525.
Step 18: 3-Oxododecanoyl-[acp] <=> (3R)-3-Hydroxydodecanoyl-[acyl-carrier protein]. (3R)-3-Hydroxydodecanoyl-[acyl-carrier protein] + NADP+ <=> 3-Oxododecanoyl-[acp] + NADPH + H+ (R04964, EC 2.3.1.-). Catalysed by fatty acid synthase, bacteria type: QPC17_02525.
Step 19: (3R)-3-Hydroxydodecanoyl-[acyl-carrier protein] <=> trans-Dodec-2-enoyl-[acp]. (3R)-3-Hydroxydodecanoyl-[acyl-carrier protein] <=> trans-Dodec-2-enoyl-[acp] + H2O (R04965, EC 2.3.1.-). Catalysed by fatty acid synthase, bacteria type: QPC17_02525.
Step 20: trans-Dodec-2-enoyl-[acp] <=> Dodecanoyl-[acyl-carrier protein]. Dodecanoyl-[acyl-carrier protein] + NAD+ <=> trans-Dodec-2-enoyl-[acp] + NADH + H+ (R04724, EC 2.3.1.-). Catalysed by fatty acid synthase, bacteria type: QPC17_02525.
Step 21: Dodecanoyl-[acyl-carrier protein] + Malonyl-[acyl-carrier protein] => 3-Oxotetradecanoyl-[acp]. Dodecanoyl-[acyl-carrier protein] + Malonyl-[acyl-carrier protein] <=> 3-Oxotetradecanoyl-[acp] + CO2 + Acyl-carrier protein (R04726, EC 2.3.1.-). Catalysed by fatty acid synthase, bacteria type: QPC17_02525.
Step 22: 3-Oxotetradecanoyl-[acp] <=> (3R)-3-Hydroxytetradecanoyl-[acyl-carrier protein]. (3R)-3-Hydroxytetradecanoyl-[acyl-carrier protein] + NADP+ <=> 3-Oxotetradecanoyl-[acp] + NADPH + H+ (R04566, EC 2.3.1.-). Catalysed by fatty acid synthase, bacteria type: QPC17_02525.
Step 23: (3R)-3-Hydroxytetradecanoyl-[acyl-carrier protein] <=> trans-Tetradec-2-enoyl-[acp]. (3R)-3-Hydroxytetradecanoyl-[acyl-carrier protein] <=> trans-Tetradec-2-enoyl-[acp] + H2O (R04568, EC 2.3.1.-). Catalysed by fatty acid synthase, bacteria type: QPC17_02525.
Step 24: trans-Tetradec-2-enoyl-[acp] <=> Tetradecanoyl-[acp]. Tetradecanoyl-[acp] + NAD+ <=> trans-Tetradec-2-enoyl-[acp] + NADH + H+ (R04966, EC 2.3.1.-). Catalysed by fatty acid synthase, bacteria type: QPC17_02525.
Step 25: Tetradecanoyl-[acp] + Malonyl-[acyl-carrier protein] => 3-Oxohexadecanoyl-[acp]. Tetradecanoyl-[acp] + Malonyl-[acyl-carrier protein] <=> 3-Oxohexadecanoyl-[acp] + CO2 + Acyl-carrier protein (R04968, EC 2.3.1.-). Catalysed by fatty acid synthase, bacteria type: QPC17_02525.
Step 26: 3-Oxohexadecanoyl-[acp] <=> (3R)-3-Hydroxypalmitoyl-[acyl-carrier protein]. (3R)-3-Hydroxypalmitoyl-[acyl-carrier protein] + NADP+ <=> 3-Oxohexadecanoyl-[acp] + NADPH + H+ (R04543, EC 2.3.1.-). Catalysed by fatty acid synthase, bacteria type: QPC17_02525.
Step 27: (3R)-3-Hydroxypalmitoyl-[acyl-carrier protein] <=> trans-Hexadec-2-enoyl-[acp]. (3R)-3-Hydroxypalmitoyl-[acyl-carrier protein] <=> trans-Hexadec-2-enoyl-[acp] + H2O (R04544, EC 2.3.1.-). Catalysed by fatty acid synthase, bacteria type: QPC17_02525.
Step 28: trans-Hexadec-2-enoyl-[acp] <=> Hexadecanoyl-[acp]. Hexadecanoyl-[acp] + NAD+ <=> trans-Hexadec-2-enoyl-[acp] + NADH + H+ (R04969, EC 2.3.1.-). Catalysed by fatty acid synthase, bacteria type: QPC17_02525.

## Fatty acid biosynthesis, initiation (module M00082, partly present)
Step 1: Acetyl-CoA <=> Malonyl-CoA. ATP + Acetyl-CoA + HCO3- <=> ADP + Orthophosphate + Malonyl-CoA (R00742, EC 6.4.1.2). Catalysed by acetyl-CoA/propionyl-CoA/long-chain acyl-CoA carboxylase, biotin carboxylase, biotin carboxyl carrier protein: QPC17_02515.
Step 2: Malonyl-CoA => Malonyl-[acyl-carrier protein]. Malonyl-CoA + Acyl-carrier protein <=> CoA + Malonyl-[acyl-carrier protein] (R01626, EC 2.3.1.-). Catalysed by fatty acid synthase, bacteria type: QPC17_02525.
Step 3: From the substrate of step 1: Acetyl-CoA => Acetyl-[acyl-carrier protein]. Acetyl-CoA + Acyl-carrier protein <=> CoA + Acetyl-[acyl-carrier protein] (R01624, EC 2.3.1.-). Catalysed by fatty acid synthase, bacteria type: QPC17_02525.
Step 4: Acetyl-[acyl-carrier protein] + Malonyl-[acyl-carrier protein] => Acetoacetyl-[acp]. Reaction R04355 (QPC17_02525), as in step 1 of module M00083.

## Further reactions
* Hexadecanoic acid => Palmitoyl-CoA. ATP + Hexadecanoic acid + CoA <=> AMP + Palmitoyl-CoA + Diphosphate (R01280, EC 6.2.1.3). Catalysed by long-chain-fatty-acid---CoA ligase: QPC17_02830, QPC17_03300, QPC17_05770.
* Hexadecanoyl-[acp] + Malonyl-[acyl-carrier protein] => 3-Oxostearoyl-[acp]. Hexadecanoyl-[acp] + Malonyl-[acyl-carrier protein] <=> 3-Oxostearoyl-[acp] + Acyl-carrier protein + CO2 (R07762, EC 2.3.1.-). Catalysed by fatty acid synthase, bacteria type: QPC17_02525.
* 3-Oxostearoyl-[acp] <=> (3R)-3-Hydroxyoctadecanoyl-[acyl-carrier protein]. 3-Oxostearoyl-[acp] + NADPH + H+ <=> (3R)-3-Hydroxyoctadecanoyl-[acyl-carrier protein] + NADP+ (R07763, EC 2.3.1.-). Catalysed by fatty acid synthase, bacteria type: QPC17_02525.
* (3R)-3-Hydroxyoctadecanoyl-[acyl-carrier protein] <=> (2E)-Octadecenoyl-[acp]. (3R)-3-Hydroxyoctadecanoyl-[acyl-carrier protein] <=> (2E)-Octadecenoyl-[acp] + H2O (R07764, EC 2.3.1.-). Catalysed by fatty acid synthase, bacteria type: QPC17_02525.
* (2E)-Octadecenoyl-[acp] <=> Octadecanoyl-[acyl-carrier protein]. (2E)-Octadecenoyl-[acp] + NADH + H+ <=> Octadecanoyl-[acyl-carrier protein] + NAD+ (R07765, EC 2.3.1.-). Catalysed by fatty acid synthase, bacteria type: QPC17_02525.
* Hexadecanoyl-[acp] => Palmitoyl-CoA. Hexadecanoyl-[acp] + CoA <=> Palmitoyl-CoA + Acyl-carrier protein (R10700, EC 2.3.1.-). Catalysed by fatty acid synthase, bacteria type: QPC17_02525.
* Long-chain fatty acid => Long-chain acyl-CoA. ATP + Long-chain fatty acid + CoA <=> AMP + Diphosphate + Long-chain acyl-CoA (R00390, EC 6.2.1.3). Catalysed by long-chain-fatty-acid---CoA ligase: QPC17_02830, QPC17_03300, QPC17_05770.
* Malonyl-CoA + Acetyl-CoA => Long-chain acyl-CoA. Acetyl-CoA + n Malonyl-CoA + n NADPH + n NADH + 2n H+ <=> Long-chain acyl-CoA + n CoA + n CO2 + n NADP+ + n NAD+ + n H2O (R12328, EC 2.3.1.-). Catalysed by fatty acid synthase, bacteria type: QPC17_02525.

## Compounds on the reference map, across all species
Acetyl-CoA; Malonyl-CoA; Palmitoyl-CoA; Acyl-[acyl-carrier protein]; Acyl-carrier protein; Hexadecanoic acid; Malonate; Long-chain fatty acid; 3-Oxoacyl-[acyl-carrier protein]; trans-2,3-Dehydroacyl-[acyl-carrier protein]; (9Z)-Octadecenoic acid; Oleoyl-[acyl-carrier protein]; Malonyl-[acyl-carrier protein]; (3R)-3-Hydroxyacyl-[acyl-carrier protein]; Octadecanoic acid; Decanoic acid; Dodecanoic acid; Long-chain acyl-CoA; Acetyl-[acyl-carrier protein]; Octadecanoyl-[acyl-carrier protein]; cis-Dec-3-enoyl-[acp]; But-2-enoyl-[acyl-carrier protein]; (3R)-3-Hydroxybutanoyl-[acyl-carrier protein]; (3R)-3-Hydroxydecanoyl-[acyl-carrier protein]; (3R)-3-Hydroxyoctanoyl-[acyl-carrier protein]; (3R)-3-Hydroxypalmitoyl-[acyl-carrier protein]; (3R)-3-Hydroxytetradecanoyl-[acyl-carrier protein]; Dodecanoyl-[acyl-carrier protein]; Acetoacetyl-[acp]; Butyryl-[acp]; 3-Oxohexanoyl-[acp]; (3R)-3-Hydroxyhexanoyl-[acyl-carrier protein]; trans-Hex-2-enoyl-[acp]; Hexanoyl-[acp]; 3-Oxooctanoyl-[acp]; trans-Oct-2-enoyl-[acp]; Octanoyl-[acp]; 3-Oxodecanoyl-[acp]; trans-Dec-2-enoyl-[acp]; Decanoyl-[acp]; 3-Oxododecanoyl-[acp]; (3R)-3-Hydroxydodecanoyl-[acyl-carrier protein]; trans-Dodec-2-enoyl-[acp]; 3-Oxotetradecanoyl-[acp]; trans-Tetradec-2-enoyl-[acp]; Tetradecanoyl-[acp]; 3-Oxohexadecanoyl-[acp]; trans-Hexadec-2-enoyl-[acp]; Hexadecanoyl-[acp]; Octanoic acid; Tetradecanoic acid; (9Z)-Hexadecenoic acid; 3-Oxostearoyl-[acp]; (3R)-3-Hydroxyoctadecanoyl-[acyl-carrier protein]; (2E)-Octadecenoyl-[acp]; Hexadecenoyl-[acyl-carrier protein]; Long-chain acyl-[acyl-carrier protein]; n-7 Unsaturated acyl-[acyl-carrier protein]

## Modules complete in this genome
* beta-Oxidation, acyl-CoA synthesis (M00086)
* Fatty acid biosynthesis, elongation (M00083)

## Related pathways
* Citrate cycle (TCA cycle); Mycolic acid biosynthesis; beta-Alanine metabolism; Glycerolipid metabolism; Glycerophospholipid metabolism; Pyruvate metabolism; Lipoic acid metabolism
